Tetrahydrofolate biosynthesis in Liquorilactobacillus uvarum DSM 19971

Class: Cofactor biosynthesis. Proteins placed by automatic annotation (unreviewed entries).

Sub-pathway: 2-amino-4-hydroxy-6-hydroxymethyl-7,8-dihydropteridine diphosphate from 7,8-dihydroneopterin triphosphate
Step 3 of 4: dihydroneopterin aldolase (EC 4.1.2.25). Genes: FD20_GL000536 (A0A0R1PX79)
  7,8-dihydroneopterin = 6-hydroxymethyl-7,8-dihydropterin + glycolaldehyde [RHEA:10540]
Step 4 of 4: 2-amino-4-hydroxy-6-hydroxymethyldihydropteridine diphosphokinase (EC 2.7.6.3); GTP cyclohydrolase I (EC 3.5.4.16). Genes: folE (FD20_GL000537, A0A0R1PXK7)
  6-hydroxymethyl-7,8-dihydropterin + ATP = (7,8-dihydropterin-6-yl)methyl diphosphate + AMP + H(+) [RHEA:11412]
  GTP + H2O = 7,8-dihydroneopterin 3'-triphosphate + formate + H(+) [RHEA:17473]

Sub-pathway: 7,8-dihydrofolate from 2-amino-4-hydroxy-6-hydroxymethyl-7,8-dihydropteridine diphosphate and 4-aminobenzoate
Step 1 of 2: dihydropteroate synthase (EC 2.5.1.15). Genes: FD20_GL000539 (A0A0R1Q7B6)
  (7,8-dihydropterin-6-yl)methyl diphosphate + 4-aminobenzoate = 7,8-dihydropteroate + diphosphate [RHEA:19949]

Sub-pathway: 5,6,7,8-tetrahydrofolate from 7,8-dihydrofolate
Step 1 of 1: dihydrofolate reductase (EC 1.5.1.3). Genes: FD20_GL001607 (A0A0R1Q131)
  (6S)-5,6,7,8-tetrahydrofolate + NADP(+) = 7,8-dihydrofolate + NADPH + H(+) [RHEA:15009]
